Nucleotide metabolism > purines > GMP biosynthesis > GMP synthetase (GMPS)
Chenopodium quinoa, MapMan bin assignment (PLAZA 5.0)

Identifier: 6.1.2.3
Parent bin: Nucleotide metabolism > purines > GMP biosynthesis

Genes assigned to this bin (2):
- AUR62023137
- LOC110705746 (GMP synthase [glutamine-hydrolyzing]-like)
